Organism: Paenibacillus polymyxa SC2, genome GCF_000164985.3 (Bacilli); 4 of 8 orthologous groups of one pathway present.

- UbiE, Ubiquinone/menaquinone biosynthesis C-methylase UbiE/MenG (COG2226): PPSC2_RS29925 (WP_013368867.1, 234 aa), PPSC2_RS30555 (WP_013368999.1, 275 aa), PPSC2_RS33970 (WP_013369688.1, 254 aa), PPSC2_RS35600 (WP_013370041.1, 271 aa), PPSC2_RS38000 (WP_013370552.1, 702 aa), PPSC2_RS43255 (WP_013371661.1, 204 aa), PPSC2_RS43345 (WP_013371679.1, 242 aa), PPSC2_RS43740 (WP_013371761.1, 249 aa), PPSC2_RS45825 (WP_013372197.1, 257 aa), PPSC2_RS46405 (WP_013372319.1, 201 aa), PPSC2_RS48520 (WP_013372755.1, 261 aa), PPSC2_RS48580 (WP_013372769.1, 295 aa), PPSC2_RS50675 (WP_080567883.1, 209 aa), PPSC2_RS54015 (WP_013373880.1, 254 aa), PPSC2_RS57830 (WP_013373310.1, 525 aa), PPSC2_RS59960 (WP_013371074.1, 73 aa)
- CypX, Cytochrome P450 (COG2124; EC 1.14.14.46): PPSC2_RS46135 (WP_013372262.1, 1058 aa)
  a C2-C8-saturated long-chain fatty acyl-[ACP] + 2 reduced [flavodoxin] + 3 O2 = 6-carboxyhexanoyl-[ACP] + a fatty aldehyde + 2 oxidized [flavodoxin] + 3 H2O + 3 H(+)
- BioB, Biotin synthase (COG0502; EC 2.8.1.6): PPSC2_RS41895 (WP_013371380.1, 335 aa), PPSC2_RS42990 (WP_267127973.1, 350 aa)
  (4R,5S)-dethiobiotin + (sulfur carrier)-SH + 2 reduced [2Fe-2S]-[ferredoxin] + 2 S-adenosyl-L-methionine = (sulfur carrier)-H + biotin + 2 5'-deoxyadenosine + 2 L-methionine + 2 oxidized [2Fe-2S]-[ferredoxin]
- BirA2, Biotin-protein ligase (COG0340; EC 6.3.4.15): PPSC2_RS43165 (WP_013371644.1, 324 aa)
  biotin + L-lysyl-[protein] + ATP = N(6)-biotinyl-L-lysyl-[protein] + AMP + diphosphate + H(+)
Not found in this genome: BioW (COG1424), BioF (COG0156), BioA (COG0161), BioD (COG0132)

Pathway or system: Biotin biosynthesis.
